DNA replication in Oceanisphaera arctica

Class: Genetic information processing. Proteins placed by automatic annotation (unreviewed entries).

Member: ribonucleoside-diphosphate reductase (EC 1.17.4.1). Genes: UN63_14160 (A0A2P5TJ69)
  a 2'-deoxyribonucleoside 5'-diphosphate + [thioredoxin]-disulfide + H2O = a ribonucleoside 5'-diphosphate + [thioredoxin]-dithiol [RHEA:23252]
Other members. Genes: UN63_14165 (A0A2P5TJ66)
